Purine nucleoside salvage in Falsirhodobacter algicola

Class: Purine metabolism. Proteins placed by automatic annotation (unreviewed entries).

Other members. Genes: GR316_00135 (A0A8J8SJZ2)
